# Vitamin B6 metabolism - Streptomyces noursei ZPM
KEGG pathway sall00750
Organism: Streptomyces noursei ZPM (Prokaryotes > Bacteria > Actinomycetota > Streptomyces)
The steps and any description are KEGG's general ones. This genome's genes are matched to them by orthology.
Class: Metabolism > Metabolism of cofactors and vitamins

Reactions:
  2-Oxo-3-hydroxy-4-phosphobutanoate <=> O-Phospho-4-hydroxy-L-threonine. O-Phospho-4-hydroxy-L-threonine + 2-Oxoglutarate <=> 2-Oxo-3-hydroxy-4-phosphobutanoate + L-Glutamate (R05085, EC 2.6.1.52). Catalysed by phosphoserine aminotransferase: SAZ_25895.
  Pyridoxine phosphate => Pyridoxal phosphate. Pyridoxine phosphate + Oxygen <=> Hydrogen peroxide + Pyridoxal phosphate (R00278, EC 1.4.3.5). Catalysed by pyridoxamine 5'-phosphate oxidase: SAZ_09130, SAZ_19850, SAZ_25975.
  D-Ribose 5-phosphate + D-Glyceraldehyde 3-phosphate + L-Glutamine => Pyridoxal phosphate. D-Ribose 5-phosphate + D-Glyceraldehyde 3-phosphate + L-Glutamine <=> Pyridoxal phosphate + L-Glutamate + 3 H2O + Orthophosphate (R10089, EC 4.3.3.6). Catalysed by pyridoxal 5'-phosphate synthase pdxS subunit: SAZ_10480; pyridoxal 5'-phosphate synthase pdxT subunit: SAZ_10475.
  O-Phospho-4-hydroxy-L-threonine => 4-Hydroxy-L-threonine. O-Phospho-4-hydroxy-L-threonine + H2O <=> 4-Hydroxy-L-threonine + Orthophosphate (R05086, EC 4.2.3.1). Catalysed by threonine synthase: SAZ_09955, SAZ_25605, SAZ_28940, SAZ_36825.
  Pyridoxine <=> Pyridoxal. Pyridoxine + NADP+ <=> Pyridoxal + NADPH + H+ (R01708, EC 1.1.1.65). Catalysed by pyridoxine 4-dehydrogenase: SAZ_16085, SAZ_25455.
  Pyridoxine <=> Pyridoxal. Pyridoxine + Oxygen <=> Pyridoxal + Hydrogen peroxide (R01711, EC 1.4.3.5). Catalysed by pyridoxamine 5'-phosphate oxidase: SAZ_09130, SAZ_19850, SAZ_25975.
  Pyridoxamine phosphate => Pyridoxal phosphate. Pyridoxamine phosphate + H2O + Oxygen <=> Pyridoxal phosphate + Ammonia + Hydrogen peroxide (R00277, EC 1.4.3.5). Catalysed by pyridoxamine 5'-phosphate oxidase: SAZ_09130, SAZ_19850, SAZ_25975.
  Pyridoxamine <=> Pyridoxal. Pyridoxamine + H2O + Oxygen <=> Pyridoxal + Ammonia + Hydrogen peroxide (R01710, EC 1.4.3.5). Catalysed by pyridoxamine 5'-phosphate oxidase: SAZ_09130, SAZ_19850, SAZ_25975.

Compounds on the reference map, across all species:
Pyridoxal phosphate; L-Glutamine; D-Ribose 5-phosphate; D-Glyceraldehyde 3-phosphate; Succinate semialdehyde; Pyridoxal; Glycolaldehyde; D-Erythrose 4-phosphate; Pyridoxine; Pyridoxamine; Pyridoxine phosphate; Pyridoxamine phosphate; 4-Pyridoxate; 4-Pyridoxolactone; 2-(Acetamidomethylene)succinate; 3-Hydroxy-2-methylpyridine-5-carboxylate; 4-Phospho-D-erythronate; 2-(Hydroxymethyl)-4-oxobutanoate; 3-Hydroxy-2-methylpyridine-4,5-dicarboxylate; 2-(Hydroxymethyl)-3-(acetamidomethylene)succinate; 3-Hydroxy-4-hydroxymethyl-2-methylpyridine-5-carboxylate; 2-Methyl-3-hydroxy-5-formylpyridine-4-carboxylate; Isopyridoxal; 5-Pyridoxolactone; 2-Oxo-3-hydroxy-4-phosphobutanoate; O-Phospho-4-hydroxy-L-threonine; 4-Hydroxy-L-threonine; 2-Amino-3-oxo-4-phosphonooxybutyrate; 3-Amino-2-oxopropyl phosphate

Modules complete in this genome:
  Pyridoxal phosphate biosynthesis, R5P + glyceraldehyde-3P + glutamine => pyridoxal-P (M00916)

Related pathways:
  Glycolysis / Gluconeogenesis; Pentose phosphate pathway; Glyoxylate and dicarboxylate metabolism; Butanoate metabolism; Thiamine metabolism
